Glutathione metabolism in Leeuwenhoekiella nanhaiensis

Class: Sulfur metabolism. Proteins placed by automatic annotation (unreviewed entries).

Member: glutathione gamma-glutamate hydrolase (EC 3.4.19.13); gamma-glutamyltransferase (EC 2.3.2.2). Genes: ggt (CJ305_14505, A0A2G1VP11)
  glutathione + H2O = L-cysteinylglycine + L-glutamate [RHEA:28807]
  an N-terminal (5-L-glutamyl)-[peptide] + an alpha-amino acid = 5-L-glutamyl amino acid + an N-terminal L-alpha-aminoacyl-[peptide] [RHEA:23904]
  an S-substituted glutathione + H2O = an S-substituted L-cysteinylglycine + L-glutamate [RHEA:59468]
